Fatty acid biosynthesis in Candida viswanathii

Class: Lipid metabolism. Proteins placed by automatic annotation (unreviewed entries).

Member: very-long-chain (3R)-3-hydroxyacyl-CoA dehydratase (EC 4.2.1.134). Genes: PAS2_0 (Cantr_07656, A0A367XZZ7), PAS2_1 (Cantr_09256, A0A367Y8W3), hpo-8_0 (Cantr_01013, A0A367YHI3), PHS1_0 (Cantr_01012, A0A367YHV1), hpo-8_1 (Cantr_02211, A0A367YN91)
  a very-long-chain (3R)-3-hydroxyacyl-CoA = a very-long-chain (2E)-enoyl-CoA + H2O [RHEA:45812]
Member: very-long-chain 3-oxoacyl-CoA reductase (EC 1.1.1.330). Genes: Cantr_07580 (A0A367XZW9), Cantr_09327 (A0A367Y9V9)
  a very-long-chain (3R)-3-hydroxyacyl-CoA + NADP(+) = a very-long-chain 3-oxoacyl-CoA + NADPH + H(+) [RHEA:48680]
